Organism: Oceaniradius stylonematis. Proteins placed by automatic annotation (unreviewed entries).

Sub-pathway: UDP-N-acetyl-alpha-D-glucosamine from N-acetyl-alpha-D-glucosamine 1-phosphate
Step 1 of 1: UDP-N-acetylglucosamine diphosphorylase (EC 2.7.7.23); glucosamine-1-phosphate N-acetyltransferase (EC 2.3.1.157). Genes: glmU (DEM25_002340, A0A3A8AE82)
  N-acetyl-alpha-D-glucosamine 1-phosphate + UTP + H(+) = UDP-N-acetyl-alpha-D-glucosamine + diphosphate [RHEA:13509]
  alpha-D-glucosamine 1-phosphate + acetyl-CoA = N-acetyl-alpha-D-glucosamine 1-phosphate + CoA + H(+) [RHEA:13725]

Pathway: UDP-N-acetyl-alpha-D-glucosamine biosynthesis (nucleotide-sugar biosynthesis) in Oceaniradius stylonematis.
